Target: Ttf1
Organism: Rattus norvegicus (translated from human by orthology)
Identifier: A0A8I6AA77

Regulation collected from pathway and interaction resources:
- A6J4J4 acts on Ttf1 [SPIKE; PMID 17525332]
- Wwtr1 activates Ttf1 [SIGNOR; PMID 19010321]
- Signalling regulators without a cited paper, each activates Ttf1: Prkaca, Prkca [KEGG]; Sftpc [Wang]
- Foxa1 induces transcription of Ttf1 [ExTRI, NTNU.Curated; PMID 23358112]
- Foxp3 regulates transcription of Ttf1 [HTRIdb; PMID 20554955]
- Binding partners, no direction known: Smad1 [HPRD, SPIKE; PMID 15231748]; Smad7 [HPRD, SPIKE; PMID 15231748]